Pathway: Proteasome - Streptomyces argyrophylli
KEGG pathway sarg03050
Organism: Streptomyces argyrophylli (Prokaryotes > Bacteria > Actinomycetota > Streptomyces)
Projected from a reference pathway through KEGG orthologs, so not all of it need apply to this organism.
Class: Genetic Information Processing > Folding, sorting and degradation

The proteasome is a protein-destroying apparatus involved in many essential cellular functions, such as regulation of cell cycle, cell differentiation, signal transduction pathways, antigen processing for appropriate immune responses, stress signaling, inflammatory responses, and apoptosis. It is capable of degrading a variety of cellular proteins in a rapid and timely fashion and most substrate proteins are modified by ubiquitin before their degradation by the proteasome. The proteasome is a large protein complex consisting of a proteolytic core called the 20S particle and ancillary factors that regulate its activity in various ways. The most common form is the 26S proteasome containing one 20S core particle and two 19S regulatory particles that enable the proteasome to degrade ubiquitinated proteins by an ATP-dependent mechanism. Another form is the immunoproteasome containing two 11S regulatory particles, PA28 alpha and PA28 beta, which are induced by interferon gamma under the conditions of intensified immune response. Other regulatory particles include PA28 gamma and PA200. Although PA28 gamma also belongs to a family of activators of the 20S proteasome, it is localized within the nucleus and forms a homoheptamer. PA28 gamma has been implicated in the regulation of cell cycle progression and apoptosis. PA200 has been identified as a large nuclear protein that stimulates proteasomal hydrolysis of peptides.

Genes
  arc (HKX69_27955): proteasome ATPase [K13527]
  prcA (HKX69_27980): proteasome subunit alpha [K03432; EC 3.4.25.1]
  prcB (HKX69_02315): proteasome subunit beta [K03433; EC 3.4.25.1]
  prcB (HKX69_27975): proteasome subunit beta [K03433; EC 3.4.25.1]
